A KEGG organism pathway
Organism: Kosakonia styphnolobii (Prokaryotes > Bacteria > Enterobacteria > Kosakonia)
Projected from a reference pathway through KEGG orthologs, so not all of it need apply to this organism.
Only part of this genome's gene assignments is listed here.

[Reactions]
  L-Tyrosine <=> 3-(4-Hydroxyphenyl)pyruvate. L-Tyrosine + 2-Oxoglutarate <=> 3-(4-Hydroxyphenyl)pyruvate + L-Glutamate (R00734, EC 2.6.1.9). Catalysed by histidinol-phosphate aminotransferase: hisC (Q5705_03620).
  3,4-Dihydroxyphenylethyleneglycol <=> 3,4-Dihydroxymandelaldehyde. 3,4-Dihydroxyphenylethyleneglycol + NAD+ <=> 3,4-Dihydroxymandelaldehyde + NADH + H+ (R04880, EC 1.1.1.1). Catalysed by acetaldehyde dehydrogenase / alcohol dehydrogenase: adhE (Q5705_18285).

Name of this pathway: Tyrosine metabolism - Kosakonia styphnolobii
KEGG pathway ksy00350
Class: Metabolism > Amino acid metabolism
